SLC1A2: predicted functional interactions
Reactome functional interaction network. Organism: Homo sapiens.

- SLC1A2 has a predicted functional interaction (classifier score) with SLC3A2 (0.91).